# Wnt signaling pathway - Rhinopithecus roxellana (golden snub-nosed monkey)
KEGG pathway rro04310
Organism: Rhinopithecus roxellana (golden snub-nosed monkey) (Eukaryotes > Animals > Mammals > Primates)
Genes are placed on KEGG's reference pathway by orthology. The organism may not use every step.
Class: Environmental Information Processing > Signal transduction

Interactions and regulation (reference wiring, genes placed by orthology)
- Key: -> activation, -| inhibition, => induced expression, =| repressed expression, --- binding, -+- dissociation, ..> indirect effect, -/- lost interaction, ... state change.
- RSPO1 group (RSPO1, RSPO2, RSPO3, RSPO4) is linked to LGR4/LGR5/LGR6 (relation type not given)
- RSPO1 group -| RNF43; ZNRF3
- ZNRF3 -| FZD2 group (FZD2, FZD3, FZD4, FZD5, FZD8, FZD6, FZD1, FZD7, FZD10, FZD9)
- FZD2 group ..> DVL3/DVL2/DVL1
- DVL3/DVL2/DVL1 -| GSK3B
- DVL3/DVL2/DVL1 --- CSNK2A1/CSNK2A2/CSNK2B
- GSK3B --- FRAT1/FRAT2
- GSK3B -| CTNNB1 (phosphorylation)
- FRAT1/FRAT2 --- DVL3/DVL2/DVL1
- CTNNB1 -> TCF7 group (TCF7, TCF7L1, TCF7L2, LEF1)
- TCF7 group => MYC; JUN; FOSL1; CCND1/CCND2/CCND3; PPARD; MMP7
- RNF43 -| FZD2 group
- PORCN -> WNT2B group (WNT2B, WNT2, WNT3A, WNT3, WNT4, WNT5B, WNT5A, WNT6, WNT7B, WNT7A, WNT8B, WNT8A, WNT9A, WNT9B, WNT10A, WNT10B, WNT11, WNT16, WNT1)
- WNT2B group -> FZD2 group; LRP5/LRP6
- LRP5/LRP6 --- FZD2 group
- CER1 -| WNT2B group
- NOTUM -| WNT2B group
- SFRP1 group (SFRP1, SFRP2, FRZB, SFRP4, SFRP5) -| WNT2B group; FZD2 group
- CXXC4 -| DVL3/DVL2/DVL1
- PRKACG/PRKACB/104661051 [PKA] --- PSEN1
- PRKACG/PRKACB/104661051 [PKA] -| GSK3B
- PRKACG/PRKACB/104661051 [PKA] phosphorylates CTNNB1
- PSEN1 -> CTNNB1
- CSNK1A1L/CSNK1A1 --- AXIN1/AXIN2; CTNNB1
- AXIN1/AXIN2 --- 104682535 [CSNK1E]; DVL3/DVL2/DVL1; GSK3B; APC/APC2; CTNNB1
- APC/APC2 --- CTNNB1; DVL3/DVL2/DVL1
- LZTS2 -| CTNNB1
- MAP3K7 phosphorylates NLK
- NLK -| TCF7 group (phosphorylation)
- CHD8 -| CTNNB1
- RUVBL1 --- TCF7 group; CTNNB1
- SMAD4 -> TCF7 group
- CREBBP/EP300 --- TCF7 group
- WIF1 -| WNT2B group
- DKK4/DKK2/DKK1 -| LRP5/LRP6
- SOST -| LRP5/LRP6
- BAMBI -> LRP5/LRP6; FZD2 group (binding/association)
- BAMBI -> DVL3/DVL2/DVL1
- APCDD1L/APCDD1 -| WNT2B group; LRP5/LRP6
- NKD2/NKD1 -> DVL3/DVL2/DVL1
- NKD2/NKD1 -| DVL3/DVL2/DVL1
- DVL3/DVL2/DVL1 ..> RAC1/RAC2/RAC3
- DVL3/DVL2/DVL1 --- VANGL2/VANGL1; PRICKLE2 group (PRICKLE2, PRICKLE3, PRICKLE4, PRICKLE1)
- PRICKLE2 group --- VANGL2/VANGL1
- RAC1/RAC2/RAC3 -> MAPK10/MAPK9/MAPK8
- SENP2 -| DVL3/DVL2/DVL1
- TP53 ..> SIAH1/104679031 [SIAH1]
- SIAH1/104679031 [SIAH1] --- CACYBP; CTNNB1
- CACYBP --- SKP1/104677263 [SKP1]
- SKP1/104677263 [SKP1] --- TBL1X/TBL1XR1/TBL1Y
- TBL1X/TBL1XR1/TBL1Y --- APC/APC2
- TBL1X/TBL1XR1/TBL1Y ubiquitinates CTNNB1
- APC/APC2 --- SKP1/104677263 [SKP1]
- BTRC/FBXW11 ubiquitinates CTNNB1
- BTRC/FBXW11 --- SKP1/104677263 [SKP1]
- SKP1/104677263 [SKP1] --- CUL1
- CUL1 --- RBX1
- CTNNBIP1 -| CTNNB1
- MCC -| CCAR2
- CCAR2 -| SIRT1
- SIRT1 -| CTNNB1
- SOX17 -| TCF7 group
- CTBP2/CTBP1 -| TCF7 group
- TLE1 group (TLE1, TLE7, TLE3, TLE2, TLE6, 104670683 [GRO]) -| TCF7 group
- CTNND2 -| TCF7 group
- RHOA ..> MAPK10/MAPK9/MAPK8
- RHOA -+- DAAM1/DAAM2
- RHOA -> ROCK2
- DAAM1/DAAM2 --- DVL3/DVL2/DVL1
- WNT11 -> FZD2 group
- FZD2 group --- GPC4; ROR1/ROR2; RYK
- INVS --- DVL3/DVL2/DVL1
- WNT5B/WNT5A -> FZD2 group
- FZD2 group ..> PLCB4 group (PLCB4, PLCB2, PLCB1, PLCB3)
- PLCB4 group is linked to CAMK2G group (CAMK2G, CAMK2A, CAMK2B, CAMK2D), PPP3CA group (PPP3CA, PPP3CC, PPP3CB, PPP3R2, PPP3R1, 104653917 [PPP3R]) and PRKCA/PRKCB/PRKCG via Calcium cation
- PPP3CA group dephosphorylates NFATC1 group (NFATC1, NFATC2, NFATC3, NFATC4)

Genes
- PORCN (104660667): protein-serine O-palmitoleoyltransferase porcupine isoform X4 [K00181; EC 2.3.1.250]
- WNT2B (104658925): protein Wnt-2b [K00182]
- WNT2 (104682628): protein Wnt-2 [K00182]
- WNT3A (104672034): protein Wnt-3a [K00312]
- WNT3 (104682399): proto-oncogene Wnt-3 [K00312]
- WNT4 (104663222): protein Wnt-4 [K00408]
- WNT5B (104662531): protein Wnt-5b [K00444]
- WNT5A (104676516): protein Wnt-5a [K00444]
- WNT6 (104660036): protein Wnt-6 [K00445]
- WNT7B (104676099): protein Wnt-7b isoform X1 [K00572]
- WNT7A (104679020): protein Wnt-7a [K00572]
- WNT8B (104656476): protein Wnt-8b [K00714]
- WNT8A (104681717): protein Wnt-8a isoform X1 [K00714]
- WNT9A (104672033): protein Wnt-9a isoform X2 [K01064]
- WNT9B (104682400): protein Wnt-9b [K01064]
- WNT10A (104660037): protein Wnt-10a [K01357]
- WNT10B (104679730): protein Wnt-10b [K01357]
- WNT11 (104665095): protein Wnt-11 isoform X3 [K01384]
- MMP7 (104674660): matrilysin [K01397; EC 3.4.24.23]
- WNT16 (104677318): LOW QUALITY PROTEIN: protein Wnt-16 [K01558]
- CER1 (104682654): cerberus 1 [K01645]
- WIF1 (104680822): WNT inhibitory factor 1 [K01691]
- APC (104669245): adenomatous polyposis coli protein isoform X1 [K02085]
- APC2 (104671452): adenomatous polyposis coli protein 2 isoform X1 [K02085]
- CTNNB1 (104670934): catenin beta-1 [K02105]
- AXIN1 (104676962): axin-1 isoform X1 [K02157]
- DKK4 (104666043): dickkopf-related protein 4 [K02165]
- DKK2 (104669534): dickkopf-related protein 2 isoform X1 [K02165]
- DKK1 (104676724): dickkopf-related protein 1 [K02165]
- SFRP1 (104655205): secreted frizzled-related protein 1 [K02166]
- SFRP2 (104677749): secreted frizzled-related protein 2 [K02176]
- SFRP4 (104676843): secreted frizzled-related protein 4 [K02185]
- SFRP5 (104682803): secreted frizzled-related protein 5 [K02222]
- FZD2 (104654721): frizzled-2 [K02235]
- FZD3 (104668245): frizzled-3 [K02329]
- DVL3 (104664635): segment polarity protein dishevelled homolog DVL-3 isoform X1 [K02353]
- DVL2 (104673334): segment polarity protein dishevelled homolog DVL-2 isoform X1 [K02353]
- DVL1 (104679742): segment polarity protein dishevelled homolog DVL-1 isoform X1 [K02353]
- FZD4 (104656419): frizzled-4 isoform X2 [K02354]
- FZD5 (104680216): frizzled-5 [K02375]
- FZD8 (104682682): frizzled-8 [K02375]
- FZD6 (104655138): frizzled-6 isoform X1 [K02376]
- FZD1 (104655247): frizzled-1 [K02432]
- FZD7 (104680806): frizzled-7 [K02432]
- TCF7 (104659811): transcription factor 7 isoform X9 [K02620]
- PRKCA (104675428): protein kinase C alpha type isoform X1 [K02677; EC 2.7.11.13]
- FZD10 (104655547): frizzled-10 [K02842]
- FZD9 (104681229): frizzled-9 [K02842]
- LRP5 (104664820): low-density lipoprotein receptor-related protein 5 isoform X1 [K03068]
- LRP6 (104668335): low-density lipoprotein receptor-related protein 6 isoform X1 [K03068]
- FRAT1 (104682839): proto-oncogene FRAT1 [K03069]
- GSK3B (104680990): glycogen synthase kinase-3 beta isoform X1 [K03083; EC 2.7.11.26]
- SKP1 (104659810): S-phase kinase-associated protein 1 [K03094]
- 104677263: S-phase kinase-associated protein 1 [K03094]
- FRAT2 (104682818): LOW QUALITY PROTEIN: GSK-3-binding protein FRAT2 [K03096]
- CSNK2A1 (104660810): casein kinase II subunit alpha isoform X1 [K03097; EC 2.7.11.1]
- CSNK2A2 (104664070): casein kinase II subunit alpha' isoform X3 [K03097; EC 2.7.11.1]
- CSNK2B (104661923): casein kinase II subunit beta isoform X1 [K03115]
- WNT1 (104679729): proto-oncogene Wnt-1 [K03209]
- NKD2 (104668712): protein naked cuticle homolog 2 isoform X1 [K03213]
- NKD1 (104672570): protein naked cuticle homolog 1 [K03213]
- CXXC4 (104680064): CXXC-type zinc finger protein 4 [K03344]
- SENP2 (104672744): sentrin-specific protease 2 isoform X1 [K03345; EC 3.4.22.68]
- CUL1 (104667014): cullin-1 [K03347]
- BTRC (104656496): F-box/WD repeat-containing protein 1A isoform X1 [K03362]
- FBXW11 (104670124): F-box/WD repeat-containing protein 11 isoform X2 [K03362]
- RBX1 (104673455): E3 ubiquitin-protein ligase RBX1 isoform X1 [K03868; EC 2.3.2.32]
- LGR5 (104668088): leucine-rich repeat-containing G protein-coupled receptor 5 [K04308]
- LGR4 (104671129): leucine-rich repeat-containing G protein-coupled receptor 4 [K04309]
- 104661051: LOW QUALITY PROTEIN: cAMP-dependent protein kinase catalytic subunit alpha [K04345; EC 2.7.11.11]
- PRKACG (104662061): cAMP-dependent protein kinase catalytic subunit gamma isoform X1 [K04345; EC 2.7.11.11]
- PRKACB (104677489): cAMP-dependent protein kinase catalytic subunit beta isoform X1 [K04345; EC 2.7.11.11]
- PPP3CA (104663623): serine/threonine-protein phosphatase 2B catalytic subunit alpha isoform isoform X1 [K04348; EC 3.1.3.16]
- PPP3CC (104663969): serine/threonine-protein phosphatase 2B catalytic subunit gamma isoform isoform X1 [K04348; EC 3.1.3.16]
- PPP3CB (104669965): serine/threonine-protein phosphatase 2B catalytic subunit beta isoform isoform X1 [K04348; EC 3.1.3.16]
- MYC (104674798): myc proto-oncogene protein [K04377]
- AXIN2 (104675432): LOW QUALITY PROTEIN: axin-2 [K04385]
- RAC1 (104665823): ras-related C3 botulinum toxin substrate 1 [K04392]
- MAP3K7 (104657888): mitogen-activated protein kinase kinase kinase 7 isoform X1 [K04427; EC 2.7.11.25]
- MAPK10 (104668007): mitogen-activated protein kinase 10 isoform X1 [K04440; EC 2.7.11.24]
- MAPK9 (104676194): mitogen-activated protein kinase 9 isoform X1 [K04440; EC 2.7.11.24]
- MAPK8 (104678447): mitogen-activated protein kinase 8 isoform X1 [K04440; EC 2.7.11.24]
- NFATC1 (104667797): LOW QUALITY PROTEIN: nuclear factor of activated T-cells, cytoplasmic 1 [K04446]
- JUN (104664278): transcription factor AP-1 [K04448]
- TP53 (104661662): cellular tumor antigen p53 [K04451]
- NLK (104669360): serine/threonine-protein kinase NLK isoform X1 [K04468; EC 2.7.11.24]
- TCF7L1 (104659731): transcription factor 7-like 1 isoform X2 [K04490]
- TCF7L2 (104664436): transcription factor 7-like 2 isoform X1 [K04491]
- LEF1 (104670045): lymphoid enhancer-binding factor 1 isoform X1 [K04492]
- CTNNBIP1 (104663048): beta-catenin-interacting protein 1 (inhibitor of beta-catenin and Tcf-4) [K04493]
- CHD8 (104656259): chromodomain helicase DNA binding protein 8 [K04494; EC 5.6.2.-]
- SOX17 (104681654): transcription factor SOX-17 [K04495]
- CTBP2 (104657769): C-terminal-binding protein 2 isoform X1 [K04496; EC 1.1.1.428]
- CTBP1 (104671731): C-terminal-binding protein 1 isoform X1 [K04496; EC 1.1.1.428]
- TLE1 (104654312): transducin-like enhancer protein 1 isoform X1 [K04497]
- TLE7 (104654766): transducin-like enhancer protein 7 [K04497]
- TLE3 (104662614): transducin-like enhancer protein 3 isoform X11 [K04497]
- TLE2 (104665458): transducin-like enhancer protein 2 isoform X1 [K04497]
- TLE6 (104665460): transducin-like enhancer protein 6 [K04497]
- 104670683: transducin-like enhancer protein 4 [K04497]
- CREBBP (104672289): CREB-binding protein isoform X1 [K04498; EC 2.3.1.48]
- EP300 (104673260): histone acetyltransferase p300 [K04498; EC 2.3.1.48]
- RUVBL1 (104656942): ruvB-like 1 [K04499; EC 5.6.2.4]
- SMAD4 (104672916): mothers against decapentaplegic homolog 4 [K04501]
- FOSL1 (104664803): fos-related antigen 1 isoform X1 [K04502]
- CCND1 (104677168): G1/S-specific cyclin-D1 [K04503]
- PPARD (104682855): peroxisome proliferator-activated receptor delta isoform X1 [K04504]
- PSEN1 (104656202): presenilin-1 isoform X1 [K04505; EC 3.4.23.-]
- SIAH1 (104655445): E3 ubiquitin-protein ligase SIAH1 isoform X1 [K04506; EC 2.3.2.27]
- 104679031: E3 ubiquitin-protein ligase SIAH1-like [K04506; EC 2.3.2.27]
- CACYBP (104665528): calcyclin binding protein [K04507]
- TBL1X (104653789): transducin (beta)-like 1 [K04508]
- TBL1XR1 (104675379): transducin (beta)-like 1 [K04508]
- TBL1Y (104682414): transducin (beta)-like 1 [K04508]
- VANGL2 (104660394): vang-like [K04510]
- VANGL1 (104665942): vang-like [K04510]
- PRICKLE2 (104660502): prickle [K04511]
- PRICKLE3 (104661813): prickle [K04511]
- PRICKLE4 (104667305): prickle [K04511]
- PRICKLE1 (104677377): prickle [K04511]
- DAAM1 (104672280): disheveled-associated activator of morphogenesis 1 [K04512]
- DAAM2 (104682914): disheveled-associated activator of morphogenesis 2 [K04512]
- RHOA (104667372): transforming protein RhoA [K04513]
- CAMK2G (104669984): calcium/calmodulin-dependent protein kinase type II subunit gamma isoform X1 [K04515; EC 2.7.11.17]
- CAMK2A (104670410): calcium/calmodulin-dependent protein kinase type II subunit alpha isoform X1 [K04515; EC 2.7.11.17]
- CAMK2B (104671146): calcium/calmodulin-dependent protein kinase type II subunit beta isoform X1 [K04515; EC 2.7.11.17]
- CAMK2D (104676623): calcium/calmodulin-dependent protein kinase type II subunit delta isoform X1 [K04515; EC 2.7.11.17]
- CELSR1 (104675692): LOW QUALITY PROTEIN: cadherin EGF LAG seven-pass G-type receptor 1 [K04600]
- CELSR2 (104655853): LOW QUALITY PROTEIN: cadherin EGF LAG seven-pass G-type receptor 2 [K04601]
- CELSR3 (104667738): cadherin EGF LAG seven-pass G-type receptor 3 [K04602]
- ROR1 (104668083): inactive tyrosine-protein kinase transmembrane receptor ROR1 [K05122; EC 2.7.10.1]
- ROR2 (104670381): tyrosine-protein kinase transmembrane receptor ROR2 isoform X1 [K05123; EC 2.7.10.1]
- RYK (104663577): tyrosine-protein kinase RYK isoform X1 [K05128; EC 2.7.10.1]
- PLCB4 (104655777): 1-phosphatidylinositol 4,5-bisphosphate phosphodiesterase beta-4 isoform X1 [K05858; EC 3.1.4.11]
- PLCB2 (104659669): 1-phosphatidylinositol 4,5-bisphosphate phosphodiesterase beta-2 isoform X1 [K05858; EC 3.1.4.11]
- PLCB1 (104668296): 1-phosphatidylinositol 4,5-bisphosphate phosphodiesterase beta-1 isoform X1 [K05858; EC 3.1.4.11]
- PLCB3 (104673127): 1-phosphatidylinositol 4,5-bisphosphate phosphodiesterase beta-3 [K05858; EC 3.1.4.11]
- 104653917: calcineurin subunit B type 1 [K06268]
- PPP3R2 (104670806): calcineurin subunit B type 2 [K06268]
- PPP3R1 (104675975): calcineurin subunit B type 1 isoform X1 [K06268]
- RAC2 (104682502): ras-related C3 botulinum toxin substrate 2 [K07860]
- RAC3 (104654979): ras-related C3 botulinum toxin substrate 3 isoform X1 [K07861]
- GPC4 (104670205): glypican-4 [K08110]
- LGR6 (104674535): leucine-rich repeat-containing G protein-coupled receptor 6 [K08399]
- CSNK1A1L (104677933): casein kinase I [K08957; EC 2.7.11.1]
- CSNK1A1 (104680771): casein kinase I isoform X1 [K08957; EC 2.7.11.1]
- 104682535: casein kinase I isoform X1 [K08960; EC 2.7.11.1]
- CCND2 (104658979): G1/S-specific cyclin-D2 [K10151]
- CCND3 (104667309): G1/S-specific cyclin-D3 isoform X1 [K10152]
- BAMBI (104676563): BMP and activin membrane-bound inhibitor homolog [K10162]
- SIRT1 (104671788): NAD-dependent protein deacetylase sirtuin-1 isoform X1 [K11411; EC 2.3.1.286]
- RNF43 (104669827): E3 ubiquitin-protein ligase RNF43 [K15694; EC 2.3.2.27]
- ZNRF3 (104659056): E3 ubiquitin-protein ligase ZNRF3 [K16273; EC 2.3.2.27]
- SOST (104672425): sclerostin [K16834]
- NFATC2 (104662367): nuclear factor of activated T-cells, cytoplasmic 2 isoform X1 [K17332]
- NFATC3 (104655599): nuclear factor of activated T-cells, cytoplasmic 3 isoform X1 [K17333]
- NFATC4 (104662672): nuclear factor of activated T-cells, cytoplasmic 4 isoform X1 [K17334]
- ROCK2 (104675191): rho-associated protein kinase 2 isoform X5 [K17388; EC 2.7.11.39]
- RSPO1 (104653622): R-spondin 1 [K19471]
- INVS (104670789): inversin [K19626]
- PRKCB (104665907): protein kinase C beta type isoform X1 [K19662; EC 2.7.11.13]
- PRKCG (104676027): protein kinase C gamma type isoform X1 [K19663; EC 2.7.11.13]
- NOTUM (104655017): palmitoleoyl-protein carboxylesterase NOTUM [K19882; EC 3.1.1.98]
- ANKRD6 (104657895): ankyrin repeat domain-containing protein 6 [K21435]
- CCN4 (104675670): CCN family member 4 [K22471]
- RSPO2 (104668167): R-spondin 2 [K23097]
- RSPO3 (104679611): R-spondin 3 [K23098]
- RSPO4 (104660817): R-spondin 4 [K23099]
- CBY1 (104682541): protein chibby 1 [K23402]
- CTNND2 (104656879): catenin delta-2 [K23491]
- SMAD3 (104662580): mothers against decapentaplegic homolog 3 isoform X2 [K23605]
- FRZB (104657398): secreted frizzled-related protein 3 [K25481]
- CCDC88C (104656703): protein Daple [K25811]
- APCDD1L (104663794): protein APCDD1 [K25812]
- APCDD1 (104670242): protein APCDD1 [K25812]
- CCAR2 (104663974): cell cycle and apoptosis regulator protein 2 [K25816]
- LZTS2 (104656488): leucine zipper putative tumor suppressor 2 [K26471]
- MCC (104672111): colorectal mutant cancer protein [K26734]
